Mycolic acid biosynthesis in Frankia casuarinae

Class: Lipid metabolism. Proteins placed by automatic annotation (unreviewed entries).

Member: enoyl-[acyl-carrier-protein] reductase (NADH) (EC 1.3.1.9). Genes: Francci3_1894 (Q2JBS2)
  a 2,3-saturated acyl-[ACP] + NAD(+) = a (2E)-enoyl-[ACP] + NADH + H(+) [RHEA:10240]
